Transport in Allochromatium warmingii DSM 173
Subsystem of EMBL GEMs Allochromatium warmingii DSM 173, a genome-scale metabolic model of Allochromatium warmingii DSM 173. It holds 22 reactions and 18 genes.
The model file names no subsystems; reactions are grouped by the subsystem or pathway that their identifiers have in BiGG, VMH, KEGG or MetaCyc, so a group may be only a fragment of its pathway.

reaction | equation | compartment | EC | gene rule | PMID
L aspartate reversible transport via proton symport | L-Aspartate [extracellular space] + H+ [extracellular space] <=> L-Aspartate [cytosol] + H+ [cytosol] | several | - | WP_091332118.1 | -
Calcium efflux  via ABC system | ATP [cytosol] + Calcium [cytosol] + H2O [cytosol] => ADP [cytosol] + H+ [cytosol] + Phosphate [cytosol] + Calcium [extracellular space] | several | 3.6.3, 3.6.3.8 | WP_091334950.1 | -
Citrate transport in via Ni complex | Citrate [extracellular space] + H+ [extracellular space] + Nickel [extracellular space] => Citrate [cytosol] + H+ [cytosol] + Nickel [cytosol] | several | - | - | -
Cys Gly transport in via symport | Cys-Gly [extracellular space] + H+ [extracellular space] => Cys-Gly [cytosol] + H+ [cytosol] | several | - | - | -
D-alanine transport via proton symport | D-Alanine [extracellular space] + H+ [extracellular space] <=> D-Alanine [cytosol] + H+ [cytosol] | several | - | WP_091333258.1 | -
Dodecanoate transport via proton symport | Dodecanoate (n-C12:0) [periplasm] + H+ [periplasm] => Dodecanoate (n-C12:0) [cytosol] + H+ [cytosol] | several | - | - | -
D-serine transport via proton symport | H+ [extracellular space] + D-Serine [extracellular space] <=> H+ [cytosol] + D-Serine [cytosol] | several | - | WP_091333258.1 | -
Iron (II) transport via ABC system | ATP [cytosol] + H2O [cytosol] + Fe2+ [extracellular space] => ADP [cytosol] + Fe2+ [cytosol] + H+ [cytosol] + Phosphate [cytosol] | several | - | WP_091333273.1 | -
D-fructose transport via PEP:Pyr PTS | Phosphoenolpyruvate [cytosol] + D-Fructose [extracellular space] => D-Fructose 1-phosphate [cytosol] + Pyruvate [cytosol] | several | - | WP_091331426.1 and WP_091331429.1 and WP_091334872.1 | -
L glutamate transport via proton symport  reversible | L-Glutamate [extracellular space] + H+ [extracellular space] <=> L-Glutamate [cytosol] + H+ [cytosol] | several | - | WP_091332118.1 or WP_091332424.1 | -
Hexadecanoate transport via proton symport | H+ [periplasm] + Hexadecanoate (n-C16:0) [periplasm] => H+ [cytosol] + Hexadecanoate (n-C16:0) [cytosol] | several | - | - | -
Magnesium transport in/out via permease (no H+) | Magnesium [extracellular space] => Magnesium [cytosol] | several | - | WP_091332033.1 | -
O-antigen unit (O5) translocase | H+ [periplasm] + Undecaprenyl diphosphate galactose-rhamnose-mannose-abequose-acetyl [cytosol] => H+ [cytosol] + Undecaprenyl diphosphate galactose-rhamnose-mannose-abequose-acetyl [periplasm] | several | - | - | -
O-antigen unit (O5) translocase | Undecaprenyl diphosphate galactose-rhamnose-mannose-abequose-acetyl [periplasm] => Undecaprenyl diphosphate galactose-rhamnose-mannose-abequose-acetyl [extracellular space] | several | - | - | -
Octadecanoate transport via proton symport | H+ [periplasm] + Octadecanoate (n-C18:0) [periplasm] => H+ [cytosol] + Octadecanoate (n-C18:0) [cytosol] | several | - | WP_091333748.1 | -
Octadecenoate transport via proton symport | H+ [periplasm] + Octadecenoate (n-C18:1) [periplasm] => H+ [cytosol] + Octadecenoate (n-C18:1) [cytosol] | several | - | WP_091333748.1 | -
Phosphate transport via ABC system | ATP [cytosol] + H2O [cytosol] + Phosphate [extracellular space] => ADP [cytosol] + H+ [cytosol] + 2 Phosphate [cytosol] | several | 3.6.3.27 | WP_091331799.1 | -
Phosphate transport in/out via three Na+ symporter | 3 Sodium [extracellular space] + Phosphate [extracellular space] => 3 Sodium [cytosol] + Phosphate [cytosol] | several | - | WP_091332057.1 | -
Ferredoxin:NAD oxidoreductase ( 2 protons traslocation) | 3 H+ [cytosol] + NAD+ [cytosol] + Ferredoxin (reduced form 4:2) [cytosol] => NADH [cytosol] + 2 H+ [extracellular space] + Ferredoxin (oxidized form 4:2) [cytosol] | several | - | WP_091332629.1 and WP_091333408.1 and WP_091333413.1 and WP_091333476.1 and WP_091333479.1 and WP_091333740.1 | -
Sulfur diffusion | Sulfur [extracellular space] <=> Sulfur [cytosol] | several | - | none (spontaneous) | -
Trehalose  transport via ABC system | ATP [cytosol] + H2O [cytosol] + Trehalose [extracellular space] => ADP [cytosol] + H+ [cytosol] + Phosphate [cytosol] + Trehalose [cytosol] | several | - | - | -
Tetradecanoate transport via proton symport | H+ [periplasm] + Tetradecanoate (n-C14:0) [periplasm] => H+ [cytosol] + Tetradecanoate (n-C14:0) [cytosol] | several | - | - | -

Genes: WP_091332118.1, WP_091334950.1, WP_091333258.1, WP_091333273.1, WP_091331426.1, WP_091331429.1, WP_091334872.1, WP_091332424.1, WP_091332033.1, WP_091333748.1, WP_091331799.1, WP_091332057.1, WP_091332629.1, WP_091333408.1, WP_091333413.1, WP_091333476.1, WP_091333479.1, WP_091333740.1